Protein biosynthesis > ribosome biogenesis > rRNA biosynthesis > ITS2 rRNA removal > rRNA processing factor (APUM24)
Durio zibethinus, MapMan bin assignment (PLAZA 5.0)

Identifier: 17.1.1.9.3
Parent bin: Protein biosynthesis > ribosome biogenesis > rRNA biosynthesis > ITS2 rRNA removal

Genes assigned to this bin (1):
- Duzib151G1106
